pentose phosphate pathway (partial) in Aureococcus anophagefferens
Subsystem of phaeogem Aureococcus anophagefferens, a genome-scale metabolic model of Aureococcus anophagefferens. It holds 3 reactions and 10 genes.

reaction | equation | compartment | EC | gene rule | PMID
D-Ribulose-5-phosphate 3-epimerase | D-ribulose 5-phosphate ⇌ D-xylulose 5-phosphate | cytosol | - | (EGB03938 and EGB03298) or (EGB08183) or (EGB06788 and EGB08183) or (EGB08554) or (EGB10581) | -
Sedoheptulose-7-phosphate:D-glyceraldehyde-3-phosphate | D-sedoheptulose 7-phosphate + D-glyceraldehyde 3-phosphate ⇌ D-ribose 5-phosphate + D-xylulose 5-phosphate | cytosol | - | (EGB09124) or (EGB03297) or (EGB04793 and EGB04792) | -
D-Fructose 6-phosphate:D-glyceraldehyde-3-phosphate glycolaldehyde transferase | D-erythrose 4-phosphate + D-xylulose 5-phosphate ⇌ D-glyceraldehyde 3-phosphate + β-D-fructofuranose 6-phosphate | cytosol | - | (EGB09124) or (EGB03297) or (EGB04793 and EGB04792) | -